Exchange and demand reactions in Streptococcus suis BM407
Subsystem of EMBL GEMs Streptococcus suis BM407, a genome-scale metabolic model of Streptococcus suis BM407. It holds 132 reactions.

Boundary reactions, extracellular space, both ways: D-Glucose; H2O; 2',3'-Cyclic AMP; 2',3'-Cyclic CMP; 2',3'-Cyclic GMP; 2',3'-Cyclic UMP; Meso-2,6-Diaminoheptanedioate; H+; Bicarbonate; 2 Hydroxymethyl phenol; L-Leucine; 3'-AMP; 3'-cmp; 3'-GMP; 3-Oxoadipate; 3'-UMP; 4-Aminobenzoate; L-Alanine; Chloride; L-alanine-D-glutamate-meso-2,6-diaminoheptanedioate-D-alanine; Dextrin; L-Arabinose; L Arabinitol; Acetaldehyde; Choline; N-Acetylmuramate; Phosphate; Riboflavin; Adenosine; Ammonium; Adenine; D-Alanyl-D-alanine; L-Cysteine; D-Alanine; L-Glutamine; L-Serine; L-Threonine; L-Arginine; Cys-Gly; Maltose; Maltotriose; N-Acetyl-D-glucosamine(anhydrous)N-Acetylmuramic acid; D Arabinose; Fe3+; Arbutin; L-Ascorbate; Potassium; L-Proline; Cellobiose; Methanol; Alpha Methyl D glucoside; Beta Methylglucoside; Butyrate (n-C4:0); Benzoate; Calcium; Magnesium; Mn2+; Co2+; Zinc; Succinate; Formate; CO2; Coenzyme A; L-Carnitine; Cu2+; O2; L-Glutamate; Cytidine; D-Lactate; Dimethyl sulfide; Dimethyl sulfoxide; Fe2+; D-Fructose; D-Glucosamine; Reduced glutathione; Beta-1,3/1,4-glucan (Barley, n=6, Glc beta1->3,4 Glc); Beta-1,3/1,4-glucan (Barley, n=4, Glc beta1->3,4 Glc); Glycerol 3-phosphate; D-Glyceraldehyde; Glycine betaine; Glycolate; Glycerol; Guanosine; Oxidized glutathione; Hydrogen peroxide; Guanine; Hydrogen sulfide; L-Histidine; 4-Hydroxyphenylacetate; Hydroquinone; Hypoxanthine; L-Isoleucine; Lactose; Laminaribiose; Laminarin (n=30 repeat units, beta -1,3 glc); Maltoheptaose; 2(alpha-D-Mannosyl)-D-glycerate; Two linked disacharide pentapeptide murein units (uncrosslinked, middle of chain); Two disacharide linked murein units, pentapeptide crosslinked tetrapeptide (A2pm->D-ala) (middle of chain); Two disacharide linked murein units, pentapeptide corsslinked tripeptide (A2pm->A2pm) (middle of chain); Three linked disacharide pentapeptide murein units (uncrosslinked, middle of chain); Three disacharide linked murein units (pentapeptide crosslinked tetrapeptide (A2pm->D-ala) tetrapeptide corsslinked tetrapeptide (A2pm->D-ala)) (middle of chain); Melibiose; L-Methionine; S-Methyl-L-methionine; Undecaprenyl-diphospho-N-acetylmuramoyl-(N-acetylglucosamine)-L-ala-D-glu-meso-2,6-diaminopimeloyl-D-ala-D-ala; Undecaprenyl diphosphate; NMN; Nitrite; Uridine; Undecaprenyl diphosphate galactose-rhamnose-mannose-abequose-acetyl; Phthiocerol dimycocerosate A (Mtb); (R)-Pantothenate; Pullulan (n=1200 repeat units, alpha-1,4 and alph-1,6 bounds); Pyruvate; Sulfate; L-Tryptophan; L-Valine; Raffinose; Spermidine; Urea; D-Ribose; Salicin; Sulfur; Sucrose; Tetrathionate; Thiamin; Undecaprenyl phosphate; Uracil.

Boundary reactions, cytosol, leaves the system: 5'-deoxyribose; 4-hydroxy-5-methyl-3(2H)-furanone; Lipoate (protein bound).